microRNA family: miR-374 (seed UAUAAUA)
Species: Bos taurus
Database: TargetScanHuman 8.0
Description: Members: bta-miR-374a UUAUAAUACAACCUGAUAAGUG; bta-miR-374b AUAUAAUACAACCUGCUAAGUG
Method: default predictions from seed matches in 3' UTRs; a lower score predicts stronger repression; sites lie in this species' sequence aligned to the human 3' UTR, and genes are matched by the human symbol

Cumulative weighted context++ score -0.4 or lower (10):
TMEM267, SPACA1, EN1, KCTD19, NCK1, HSBP1, NTF3, CCL2, COA8, PDP2

Score from -0.4 to -0.2 (54):
AIMP1, ANLN, AP005482.1, ARCN1, ARL15, C11orf58, C19orf81, CADM2, CCL8, CRTC2, CYP26A1, EDIL3, EIF2S2, ELOVL7, FABP2, FAM222B, FBXL3, FGF18, FOSB, FRRS1, GADD45A, GNB2, HAPLN1, IL1A, IL23A,
INHBA, MCFD2, MEF2D, MMP14, MZT1, NFIL3, NHLRC2, NKX2-2, NPPC, OSTF1, PITX2, PNRC1, PRR16, PSME3, RBX1, RGS14, RORA, SIX6, SMAD6, SP100, SPOPL, SPTLC1, SRSF7, STMN2, STYX,
TCERG1, TMEM123, TMSB10, ZCWPW2

Score weaker than -0.2, or not scored (632):
RHOQ ABCB11 MGAT4A LPP ZNF189 LPAR3 NRN1 UBE2I MSX1 GNPTG KTN1 DENND4A ATP8B2 PKN2 SEMA5A CTDSPL2 PPM1H TOR1AIP1 PIK3CA NR4A3 RBM38 SGIP1 MECP2 PITPNC1 MYO9A
NOG CREB3L2 PDE7B CTDNEP1 TAF5L FZD8 SHOC2 BACE1 ASPN AK4 BSDC1 TFDP1 DUSP6 OSBPL1A GTF2A2 SLC24A2 PLXNA2 NSF NUMB DGAT2 PLPP3 TET2 DMD FOXO1 PARP8
FGF5 TCF4 PDK4 MAP2K4 H3-3B STXBP5 USP15 NTN1 USP30 RBFOX2 ARIH2 HOXD11 CNTN4 SERINC3 RALA PDE4A CYP26B1 MET ZCCHC14 SCN1A DCUN1D1 ZBTB20 HECTD1 TACC1 IFT70A
SPICE1 LARP1 SP4 GLG1 TMEM108 HOXD13 AIDA RRP1B HLF CILK1 PCDHA3 MTCL3 SLC35A3 DNAJC14 SOX4 RNF44 HOXA1 C3orf58 SLC30A10 MINDY2 PRPF38B ANKRD12 TAF4B PCDHA9 ZC3HAV1
VAMP2 ZNF704 PCM1 LARP4 SMARCA5 CAPZA2 ZNF644 PUM2 ARID2 HERC2 GRAMD1B COPS2 CADM1 RASSF8 EIF3A ARHGAP23 TEAD3 ZDHHC9 PPM1D KLF3 GPR75 CD40LG RAI1 ZBTB43 KLHL18
STX7 PDPK1 PCDHA10 MPP2 SETBP1 ARHGAP5 FUT4 BHLHE40 ANKRD50 ZDHHC5 HECTD4 KCNJ6 FAM169A MBNL2 DR1 SLC16A12 ST18 NEUROD1 RFESD TGFA PPTC7 PNPT1 MOB4 SESTD1 HSPH1
VCAM1 MAP2 PHACTR2 TMEM161B CSMD1 SERTAD4 VWC2 MKX CNST GTF2I SRFBP1 TENM1 SRGAP1 AFF4 CCL22 SETD1B PCNX1 RFX4 KIAA0408 BZRAP1 TRAPPC8 WNT2B ARL2BP NDST1 MSH3
CSMD2 BTBD7 BCL11B PROK2 KIF18B VEGFC PLXNC1 ANK3 SLC15A4 ZDHHC20 PCDHA11 SNTB1 KAT6A ACTN1 ARL5A PTEN RMND5A GLIS3 CCNE2 PSD2 MIX23 N4BP2 PRPF40A C17orf85 CNOT2
RASA2 SCAI STX17 VPS35 SF1 TLE4 UST ACSL6 IL1RAPL1 SH3D19 SRSF10 HOXB2 ADORA2B ATMIN PURA TNFAIP3 DLG3 AMD1 ARHGEF40 HOXA11 WWC2 RORB ADRB1 NCOA2 POGZ
SCN2B TNKS2 PURG SAP30 EFNA2 TNRC18 DOK6 TICRR GMEB1 GABPA DZIP1L ELAC2 SETD2 RNF125 RAB10 METTL21A NFIX DYRK1A CCDC148 MEIS1 PIKFYVE HIPK2 AHSA2 SP1 FGFR2
OCRL SPRY2 PRKG1 ABCG2 SLC7A14 WNT5A DACH1 ASB4 WNT3 PRKCE PCDHA5 CRAMP1 GTPBP1 PPP6R1 UBE2H NR4A2 RFTN2 ST6GALNAC3 MBNL1 FBXO42 TAFA1 PCDHAC1 TBX4 PCDHA2 PCDHA12
ACVR2B ZNF236 ZBTB10 MAP3K2 PLEKHM3 RELCH ESRRG FOXD2 SLC6A5 FNIP1 ETV6 ABR LRCH1 SLC30A1 PPARGC1B ABCE1 CTTNBP2NL RSF1 RAB21 ZEB2 LHFPL2 NR3C1 HOXA10 CDC42BPG HSPA4
BCL10 RP11-407N17.3 CFL2 MBLAC2 PRIMA1 SNTB2 DIO2 MEX3A C1orf95 IRF4 MED12L ADAM10 MEX3B JAM2 TRPV3 ZER1 NUP107 LRIG1 VCAN BCAT1 CRK PCDHA4 NFYB ADGRL2 TTBK2
BMP3 SETD7 LPAR1 ZNF710 NIPBL MIER1 NEDD4L FECH VCPIP1 ERC1 KCNN3 DNAJB1 EIF4E CLVS2 OSBP SEZ6 SUPT3H MYZAP OGT IQSEC2 VHL NEGR1 GPR161 ST8SIA2 CYTH3
STK4 PPP2R2C CPEB4 BZW1 ATF2 RNF115 FAF2 BMP2 CSNK1G1 FGF9 GRAMD4 SLC25A33 ATP2B2 PMEPA1 GATA3 RSRC2 EPS15 COG3 LOC100847114 SCN5A MYT1L PCDHA8 ZNF81 ETV3 PLD5
SPPL2A ONECUT2 CAND1 NOVA1 EIF5A2 DSG3 C5orf47 RANBP9 LEMD3 EDEM3 DMXL1 POC1B-GALNT4 RAB22A GABRA1 TLR4 PDE3A TET3 IKZF2 KIAA1161 RAN SYP TNRC6A NPTX2 NFKBIZ MAPK6
MIA2 ZDHHC23 MAPK1IP1L CLIP4 CSRNP3 NUMBL BICC1 ADNP RBM27 MED13 YOD1 TRPM3 PHRF1 SEPTIN7 IL10 EFNB2 SLC35B3 C20orf194 GPR50 SLIT3 RNF214 PDZD2 PAX6 FAM216A NFIA
METRNL ZNF771 MAPRE2 NMT1 HEG1 DCP2 NAA35 ATXN1 ATP1A1 ACER3 ONECUT3 EPHA4 CHD7 MYO10 NAPEPLD SLC71A1 TTLL7 ZBTB34 RAB38 CERS3 RIPOR2 PCF11 UGCG NUP85 PTPRG
MINAR1 ATP1B4 USP47 FOXG1 GPC6 IQCK HSPE1-MOB4 USP38 ZNF423 CNOT6 LIN9 ANTXR2 ATXN7 EIF4G1 ANKRD13C PSMF1 AHDC1 RC3H1 ZBTB46 RYBP PKIA CALCOCO1 L1CAM TRAK2 SMARCAD1
KANSL1L SLC30A5 PTGES3L PCDHAC2 CNOT8 DCAF10 PDE10A PAPPA AKT3 GTPBP10 PHF21A VPRBP TAFA2 NUP35 NEUROG2 CNIH1 FRMPD4 BIRC3 BRINP3 DCLK1 SYT14 MSI2 PELI1 ASCL1 WASF3
STRN TAOK1 LIG3 GAS7 LHX5 GOLGA1 ADAM12 ZNF462 DSEL RNF222 PALS2 FOXP1 BEND4 RAB2A CDK19 PCDHA7 AFF1 SRCIN1 FRS2 KLHL29 KIRREL1 PPARGC1A PDE4D CHRM2 SPAG9
ZC3H7B DUSP19 PLCE1 ZNHIT6 EGR2 RAB5B ZC3H6 UBE2E3 NCKAP1 C11orf87 HDAC9 PTPN11 PMPCB RUNX1 HUNK SKIC3 CFAP44 CEP350 PAPPA2 SLC10A7 MYLK ZSWIM6 TMEM38B CALD1 IFIT5
KDM7A COPS8 CELF2 CREB1 NUAK1 FAM13A SLC16A1 RGS7BP KRR1 BARHL2 ARHGAP20 PARD6B CCNG2 WRN STK38L GPT2 EPHA8 SP3 PCDH10 TRAPPC13 EIF2AK4 FBXL13 L3HYPDH ELAVL4 RTKN2
LDLRAD4 CD47 PITX1 NCOA1 MTMR12 CCNL1 SLC6A17 PCDHA6 RAB1A LSAMP RNF38 PCDHA13 SCOC CYP7B1 QKI FAM13C ZCCHC24 CRIM1 ZZZ3 ABAT GBX2 INHBB EIF4G2 PCGF3 SNX17
ETNK1 LARP4B SEMA3D CORO1C UBXN4 FZD5 RNF20 TOP1 UBE2W CEBPA SWT1 NFYA ZC3H11A IGSF10 ZHX1 NR2F2 SCN7A TFAP4 TCF21 KLF7 POU4F1 SERTAD2 SCIN HR SATB1
ST8SIA4 DNAJC6 NRG2 FANCM SLC18A2 PPP1R3F CRNKL1
